# Protein homeostasis > proteolysis > metallopeptidase activities > aminopeptidase activities > M1-class aminopeptidase activities

Organism: Arabidopsis thaliana
Source: MapMan bin assignment (MapMan store resource 532)

Protein homeostasis > proteolysis > metallopeptidase activities > aminopeptidase activities > M1-class aminopeptidase activities > leucyl aminopeptidase (1):
AT5G13520

Protein homeostasis > proteolysis > metallopeptidase activities > aminopeptidase activities > M1-class aminopeptidase activities > broad substrate-specificity aminopeptidase (MPA1) (1):
- AT1G63770 (Peptidase M1 family protein)

Protein homeostasis > proteolysis > metallopeptidase activities > aminopeptidase activities > M1-class aminopeptidase activities > aminopeptidase (APM1) (1):
- APM1 (aminopeptidase M1)

Identifier: 19.4.5.6.4
Parent bin: Protein homeostasis > proteolysis > metallopeptidase activities > aminopeptidase activities
Child terms with annotated genes: Protein homeostasis > proteolysis > metallopeptidase activities > aminopeptidase activities > M1-class aminopeptidase activities > leucyl aminopeptidase (1); Protein homeostasis > proteolysis > metallopeptidase activities > aminopeptidase activities > M1-class aminopeptidase activities > broad substrate-specificity aminopeptidase (MPA1) (1); Protein homeostasis > proteolysis > metallopeptidase activities > aminopeptidase activities > M1-class aminopeptidase activities > aminopeptidase (APM1) (1)
